Organism: Rhododendron simsii. Proteins placed by automatic annotation (unreviewed entries).

Other members. Genes: RHSIM_Rhsim13G0202200 (A0A834G5K0), RHSIM_Rhsim11G0180700 (A0A834G7M5), RHSIM_Rhsim01G0195800 (A0A834HLR1), RHSIM_Rhsim06G0203200 (A0A834LHF0)

Pathway: protein sumoylation (protein modification) in Rhododendron simsii.
